ABC transporters - Streptomyces aureoverticillatus
KEGG pathway saov02010
Organism: Streptomyces aureoverticillatus (Prokaryotes > Bacteria > Actinomycetota > Streptomyces)
Genes are placed on KEGG's reference pathway by orthology. The organism may not use every step.
Class: Environmental Information Processing > Membrane transport

The ATP-binding cassette (ABC) transporters form one of the largest known protein families, and are widespread in bacteria, archaea, and eukaryotes. They couple ATP hydrolysis to active transport of a wide variety of substrates such as ions, sugars, lipids, sterols, peptides, proteins, and drugs. The structure of a prokaryotic ABC transporter usually consists of three components; typically two integral membrane proteins each having six transmembrane segments, two peripheral proteins that bind and hydrolyze ATP, and a periplasmic (or lipoprotein) substrate-binding protein. Many of the genes for the three components form operons as in fact observed in many bacterial and archaeal genomes. On the other hand, in a typical eukaryotic ABC transporter, the membrane spanning protein and the ATP-binding protein are fused, forming a multi-domain protein with the membrane-spanning domain (MSD) and the nucleotide-binding domain (NBD).

## Interactions and regulation (reference wiring, genes placed by orthology)
  Orthophosphate is linked to the complex of G3H79_13225 [pstB]/G3H79_19710 [pstB] + pstA + pstC + pstS/G3H79_16980 [pstS] (relation type not given).
  Teichoic acid is linked to the complex of G3H79_04620 [tagH]/G3H79_22730 [tagH] + G3H79_04625 [tagG]/G3H79_22735 [tagG] (relation type not given).
  Alkanesulfonate is linked to the complex of G3H79_40000 [ssuB]/G3H79_01990 [ssuB]/G3H79_07240 [ssuB] + G3H79_01985 [ssuC]/G3H79_07245 [ssuC] + G3H79_01995 [ssuA]/G3H79_07235 [ssuA] (relation type not given).
  Oleandomycin is linked to the complex of G3H79_26745 [oleC4] + G3H79_26740 [oleC5] (relation type not given).
  Spermidine/Putrescine is linked to the complex of G3H79_09460 [potA] + G3H79_09455 [potB] + G3H79_09450 [potC] + G3H79_09465 [potD]/G3H79_09535 [potD] (relation type not given).
  Thiamine is linked to the complex of G3H79_09585 [thiQ] + G3H79_09590 [thiP] + G3H79_09595 [thiB] (relation type not given).
  Molybdate is linked to the complex of modB + modA (relation type not given).
  L-Glutamate is linked to the complex of G3H79_06265 [gluA]/G3H79_08905 [gluA] + G3H79_06250 [gluD]/G3H79_08920 [gluD] + G3H79_06255 [gluC]/G3H79_08915 [gluC] + G3H79_06260 [gluB]/G3H79_08910 [gluB] (relation type not given).
  2-Aminoethylphosphonate is linked to the complex of G3H79_23565 [phnV] + G3H79_23555 [phnT] + G3H79_23570 [phnS] + G3H79_23560 [phnU] (relation type not given).
  Maltose/Maltodextrin is linked to ugpC (relation type not given).
  Betaine/Choline/L-Proline is linked to the complex of G3H79_30605 [proV]/G3H79_13900 [proV] + G3H79_30610 [proW]/G3H79_13895 [proW] + G3H79_30610 [proW]/G3H79_13890 [proX] (relation type not given).
  Betaine/Choline/L-Proline is linked to the complex of G3H79_02815 [opuA] group (G3H79_02815 [opuA], G3H79_16080 [opuA], G3H79_22110 [opuA], G3H79_23155 [opuA]) + G3H79_02830 [opuBD] group (G3H79_02830 [opuBD], G3H79_02835 [opuBD], G3H79_16070 [opuBD], G3H79_16075 [opuBD], G3H79_22100 [opuBD], G3H79_22105 [opuBD], G3H79_23150 [opuBD], G3H79_23160 [opuBD]) + G3H79_02825 [opuC] group (G3H79_02825 [opuC], G3H79_16065 [opuC], G3H79_22095 [opuC], G3H79_23145 [opuC]) (relation type not given).
  Galactose oligosaccharide/Cyclomaltodextrin/Maltodextrin is linked to the complex of ugpC + G3H79_33255 [ganQ] + G3H79_33250 [ganP] + G3H79_33245 [cycB] (relation type not given).
  L-Valine/L-Leucine/L-Isoleucine is linked to the complex of G3H79_28175 [livF]/G3H79_29725 [livF] + G3H79_28180 [livG]/G3H79_05465 [livG] + G3H79_28185 [livM] + G3H79_28190 [livH] + G3H79_28195 [livK]/G3H79_20835 [livK]/G3H79_05455 [livK] (relation type not given).
  Melibiose/Raffinose/Isomaltotriose is linked to the complex of ugpC + G3H79_37065 [msmG] + G3H79_37070 [msmF] + G3H79_37075 [msmE] (relation type not given).
  Mannitol/D-Sorbitol is linked to the complex of ugpC + G3H79_28895 [smoG] + G3H79_28900 [smoF] + G3H79_28905 [smoE] (relation type not given).
  D-Methionine is linked to the complex of G3H79_30920 [metN] + metI + G3H79_30930 [metQ]/G3H79_30935 [metQ] (relation type not given).
  Sucrose/Maltose/alpha,alpha-Trehalose is linked to the complex of G3H79_22825 [aglE]/G3H79_21230 [aglE] + ugpC + G3H79_22815 [aglG] + G3H79_22820 [aglF] (relation type not given).
  Aldotetraouronic acid is linked to the complex of G3H79_26810 [lplC] + G3H79_26815 [lplB] + G3H79_26805 [lplA] (relation type not given).
  Oligopeptide is linked to the complex of G3H79_12285 [oppF]/G3H79_12320 [oppF] + G3H79_12290 [oppD]/G3H79_12325 [oppD] + G3H79_12295 [oppC]/G3H79_12330 [oppC] + G3H79_12300 [oppB]/G3H79_12335 [oppB] + G3H79_12305 [oppA]/G3H79_12340 [oppA] (relation type not given).
  N-Acetyl-D-glucosamine is linked to the complex of G3H79_07870 [ngcG] + G3H79_07875 [ngcF] + ngcE (relation type not given).
  Cellobiose is linked to the complex of ugpC + G3H79_24025 [cebG] + G3H79_24030 [cebF] + G3H79_24035 [cebE] (relation type not given).
  Chitobiose is linked to the complex of G3H79_03485 [chiG] + G3H79_03490 [chiF] + G3H79_03495 [chiE] (relation type not given).
  alpha-1,5-L-Arabinobiose/alpha-1,5-L-Arabinotriose/alpha-1,5-L-Arabinotetraose is linked to ugpC (relation type not given).
  Chitobiose is linked to the complex of G3H79_28005 [dasC]/G3H79_11670 [dasC] + G3H79_28000 [dasB]/G3H79_11675 [dasB] + G3H79_03215 [dasA]/G3H79_11680 [dasA]/G3H79_27995 [dasA] + ugpC (relation type not given).
  Coelichelin/Fe-enterobactin is linked to the complex of G3H79_24120 [desE] group (G3H79_24120 [desE], G3H79_29540 [desE], G3H79_26455 [fagD], G3H79_35040 [fagD], G3H79_20435 [fagD], G3H79_08655 [fagD]) + G3H79_29545 [fepD] group (G3H79_29545 [fepD], G3H79_35025 [fepD], G3H79_08650 [fepD], G3H79_20450 [fepD]) + G3H79_29555 [fepC] group (G3H79_29555 [fepC], G3H79_35035 [fepC], G3H79_20440 [fepC], G3H79_08640 [fepC]) + G3H79_29550 [fepG] group (G3H79_29550 [fepG], G3H79_35030 [fepG], G3H79_08645 [fepG], G3H79_20445 [fepG]) (relation type not given).
  Fe(III)hydroxamate is linked to the complex of G3H79_39550 [fhuD] + G3H79_39555 [fhuB] + G3H79_39545 [fhuC] (relation type not given).
  D-Glucose/D-Mannose is linked to ugpC (relation type not given).
  Adenosine/Inosine/Uridine is linked to the complex of G3H79_13445 [bmpA]/G3H79_13450 [bmpA] + G3H79_13430 [nupC] + G3H79_13440 [nupA] + G3H79_13435 [nupB] (relation type not given).
  Zinc cation is linked to the complex of G3H79_25470 [znuC]/G3H79_08135 [znuC] + G3H79_25465 [znuB]/G3H79_08140 [znuB] + G3H79_25475 [znuA]/G3H79_08145 [znuA] (relation type not given).
  D-Xylose is linked to the complex of G3H79_07855 [xylG] + G3H79_07850 [xylH] + G3H79_07860 [xylF] (relation type not given).
  AI-2/D-Ribose/D-Xylose is linked to the complex of G3H79_24360 [rbsA]/G3H79_35200 [rbsA]/G3H79_05360 [rbsA] + G3H79_24355 [rbsB] group (G3H79_24355 [rbsB], G3H79_35205 [rbsC], G3H79_05355 [rbsC], G3H79_35210 [rbsC]) + G3H79_03460 [rbsB] group (G3H79_24355 [rbsB], G3H79_03460 [rbsB], G3H79_05350 [rbsB], G3H79_35215 [rbsB]) (relation type not given).
  D-Galactofuranose is linked to the complex of G3H79_03590 [ytfQ] + G3H79_03595 [ytfR] + G3H79_03600 [ytfT]/G3H79_03605 [ytfT] (relation type not given).
  Cobalt ion is linked to the complex of cbiQ + G3H79_21675 [cbiM] + G3H79_21685 [cbiO] (relation type not given).
  Nickel is linked to the complex of cbiQ + G3H79_21675 [cbiM] + G3H79_21685 [cbiO] (relation type not given).
  Biotin is linked to G3H79_24785 [bioY] (relation type not given).
  D-Rhamnose is linked to the complex of G3H79_39615 [rhaT] + G3H79_39605 [rhaQ] + G3H79_39610 [rhaP] + rhaS (relation type not given).
  Biotin is linked to the complex of G3H79_26290 [ecfT]/G3H79_02630 [ecfT] + G3H79_24785 [bioY] (relation type not given).

## Genes
  G3H79_01995: ABC transporter substrate-binding protein [K15553]
  G3H79_07235: ABC transporter substrate-binding protein [K15553]
  G3H79_01985: ABC transporter permease [K15554]
  G3H79_07245: ABC transporter permease [K15554]
  G3H79_40000: ABC transporter ATP-binding protein [K15555; EC 7.6.2.14]
  G3H79_01990: ABC transporter ATP-binding protein [K15555; EC 7.6.2.14]
  G3H79_07240: ABC transporter ATP-binding protein [K15555; EC 7.6.2.14]
  modA (G3H79_25780): molybdate ABC transporter substrate-binding protein [K02020]
  modB (G3H79_25790): molybdate ABC transporter permease subunit [K02017, K02018; EC 7.3.2.5]
  G3H79_09595: thiamine ABC transporter substrate-binding protein [K02064]
  G3H79_09590: iron ABC transporter permease [K02063]
  G3H79_09585: ABC transporter ATP-binding protein [K02062; EC 7.6.2.15]
  G3H79_09465: spermidine/putrescine ABC transporter substrate-binding protein [K11069]
  G3H79_09535: spermidine/putrescine ABC transporter substrate-binding protein [K11069]
  G3H79_09450: ABC transporter permease [K11070]
  G3H79_09455: ABC transporter permease [K11071]
  G3H79_09460: ABC transporter ATP-binding protein [K11072; EC 7.6.2.11]
  G3H79_23570: 2-aminoethylphosphonate ABC transporter substrate-binding protein [K11081]
  G3H79_23565: ABC transporter permease subunit [K11082]
  G3H79_23560: 2-aminoethylphosphonate ABC transporter permease subunit [K11083]
  G3H79_23555: ABC transporter ATP-binding protein [K11084]
  G3H79_30610: ABC transporter permease subunit [K02001, K02002]
  G3H79_13890: ABC transporter substrate-binding protein [K02002]
  G3H79_13895: ABC transporter permease subunit [K02001]
  G3H79_30605: glycine betaine/L-proline ABC transporter ATP-binding protein [K02000; EC 7.6.2.9]
  G3H79_13900: betaine/proline/choline family ABC transporter ATP-binding protein [K02000; EC 7.6.2.9]
  G3H79_02825: ABC transporter substrate-binding protein [K05845]
  G3H79_16065: ABC transporter substrate-binding protein [K05845]
  G3H79_22095: ABC transporter substrate-binding protein [K05845]
  G3H79_23145: glycine betaine ABC transporter substrate-binding protein [K05845]
  G3H79_02830: ABC transporter permease [K05846]
  G3H79_02835: ABC transporter permease [K05846]
  G3H79_16070: ABC transporter permease [K05846]
  G3H79_16075: ABC transporter permease [K05846]
  G3H79_22100: ABC transporter permease [K05846]
  G3H79_22105: ABC transporter permease [K05846]
  G3H79_23150: ABC transporter permease [K05846]
  G3H79_23160: ABC transporter permease [K05846]
  G3H79_02815: betaine/proline/choline family ABC transporter ATP-binding protein [K05847; EC 7.6.2.9]
  G3H79_16080: betaine/proline/choline family ABC transporter ATP-binding protein [K05847; EC 7.6.2.9]
  G3H79_22110: ABC transporter ATP-binding protein [K05847; EC 7.6.2.9]
  G3H79_23155: betaine/proline/choline family ABC transporter ATP-binding protein [K05847; EC 7.6.2.9]
  ugpC (G3H79_20125): sn-glycerol-3-phosphate ABC transporter ATP-binding protein UgpC [K10112; EC 7.5.2.-]
  G3H79_33245: extracellular solute-binding protein [K15770]
  G3H79_33250: sugar ABC transporter permease [K15771]
  G3H79_33255: carbohydrate ABC transporter permease [K15772]
  G3H79_37075: extracellular solute-binding protein [K10117]
  G3H79_37070: sugar ABC transporter permease [K10118]
  G3H79_37065: carbohydrate ABC transporter permease [K10119]
  G3H79_28905: sugar ABC transporter substrate-binding protein [K10227]
  G3H79_28900: sugar ABC transporter permease [K10228]
  G3H79_28895: carbohydrate ABC transporter permease [K10229]
  G3H79_22825: extracellular solute-binding protein [K10232]
  G3H79_21230: extracellular solute-binding protein [K10232]
  G3H79_22820: sugar ABC transporter permease [K10233]
  G3H79_22815: carbohydrate ABC transporter permease [K10234]
  G3H79_26805: extracellular solute-binding protein [K17318]
  G3H79_26815: sugar ABC transporter permease [K17319]
  G3H79_26810: carbohydrate ABC transporter permease [K17320]
  ngcE (G3H79_07880): carbohydrate ABC transporter, N-acetylglucosamine/diacetylchitobiose-binding protein [K10200]
  G3H79_07875: sugar ABC transporter permease [K10201]
  G3H79_07870: carbohydrate ABC transporter permease [K10202]
  G3H79_24035: extracellular solute-binding protein [K10240]
  G3H79_24030: sugar ABC transporter permease [K10241]
  G3H79_24025: carbohydrate ABC transporter permease [K10242]
  G3H79_03215: extracellular solute-binding protein [K17329]
  G3H79_11680: extracellular solute-binding protein [K17329]
  G3H79_27995: sugar ABC transporter substrate-binding protein [K17329]
  G3H79_28000: sugar ABC transporter permease [K17330]
  G3H79_11675: sugar ABC transporter permease [K17330]
  G3H79_28005: carbohydrate ABC transporter permease [K17331]
  G3H79_11670: carbohydrate ABC transporter permease [K17331]
  G3H79_03495: extracellular solute-binding protein [K17244]
  G3H79_03490: sugar ABC transporter permease [K17245]
  G3H79_03485: carbohydrate ABC transporter permease [K17246]
  G3H79_33360: sugar ABC transporter substrate-binding protein [K10546]
  G3H79_33350: sugar ABC transporter permease [K10547]
  G3H79_33355: sugar ABC transporter ATP-binding protein [K10548; EC 7.5.2.-]
  G3H79_13445: BMP family ABC transporter substrate-binding protein [K07335]
  G3H79_13450: BMP family ABC transporter substrate-binding protein [K07335]
  G3H79_13435: ABC transporter permease [K23535]
  G3H79_13430: ABC transporter permease [K23536]
  G3H79_13440: ABC transporter ATP-binding protein [K23537]
  G3H79_24355: substrate-binding domain-containing protein [K10439, K10440]
  G3H79_03460: sugar ABC transporter substrate-binding protein [K10439]
  G3H79_05350: ABC transporter substrate-binding protein [K10439]
  G3H79_35215: ABC transporter substrate-binding protein [K10439]
  G3H79_35205: ABC transporter permease [K10440]
  G3H79_05355: ABC transporter permease [K10440]
  G3H79_35210: ABC transporter permease [K10440]
  G3H79_24360: sugar ABC transporter ATP-binding protein [K10441; EC 7.5.2.7]
  G3H79_35200: sugar ABC transporter ATP-binding protein [K10441; EC 7.5.2.7]
  G3H79_05360: sugar ABC transporter ATP-binding protein [K10441; EC 7.5.2.7]
  rbsD (G3H79_24345): D-ribose pyranase [K06726; EC 5.4.99.62]
  G3H79_03590: ABC transporter substrate-binding protein [K23508]
  G3H79_03600: ABC transporter permease [K23509]
  G3H79_03605: ABC transporter permease [K23509]
  G3H79_03595: sugar ABC transporter ATP-binding protein [K10820; EC 7.5.2.9]
  G3H79_07860: sugar ABC transporter substrate-binding protein [K10543]
  G3H79_07850: sugar ABC transporter permease [K10544]
  G3H79_07855: sugar ABC transporter ATP-binding protein [K10545; EC 7.5.2.10]
  rhaS (G3H79_39600): rhamnose ABC transporter substrate-binding protein [K10559]
  G3H79_39610: ABC transporter permease [K10560]
  G3H79_39605: ABC transporter permease [K10561]
  G3H79_39615: sugar ABC transporter ATP-binding protein [K10562; EC 7.5.2.-]
  pstS (G3H79_13250): phosphate ABC transporter substrate-binding protein PstS [K02040]
  pstS (G3H79_19725): phosphate ABC transporter substrate-binding protein PstS [K02040]
  G3H79_16980: phosphate ABC transporter substrate-binding protein [K02040]
  pstC (G3H79_13260): phosphate ABC transporter permease subunit PstC [K02037]
  pstC (G3H79_19720): phosphate ABC transporter permease subunit PstC [K02037]
  pstA (G3H79_13255): phosphate ABC transporter permease PstA [K02038]
  pstA (G3H79_19715): phosphate ABC transporter permease PstA [K02038]
  G3H79_13225: phosphate ABC transporter ATP-binding protein [K02036; EC 7.3.2.1]
  G3H79_19710: phosphate ABC transporter ATP-binding protein [K02036; EC 7.3.2.1]
  G3H79_06260: glutamate ABC transporter substrate-binding protein [K10005]
  G3H79_08910: glutamate ABC transporter substrate-binding protein [K10005]
  G3H79_06255: amino acid ABC transporter permease [K10006]
  G3H79_08915: amino acid ABC transporter permease [K10006]
  G3H79_06250: amino acid ABC transporter permease [K10007]
  G3H79_08920: amino acid ABC transporter permease [K10007]
  G3H79_06265: amino acid ABC transporter ATP-binding protein [K10008; EC 7.4.2.1]
  G3H79_08905: amino acid ABC transporter ATP-binding protein [K10008; EC 7.4.2.1]
  G3H79_28195: branched-chain amino acid ABC transporter substrate-binding protein [K01999]
  G3H79_20835: ABC transporter substrate-binding protein [K01999]
  G3H79_05455: ABC transporter substrate-binding protein [K01999]
  G3H79_28190: branched-chain amino acid ABC transporter permease [K01997]
  G3H79_28185: branched-chain amino acid ABC transporter permease [K01998]
  G3H79_28180: ABC transporter ATP-binding protein [K01995]
  G3H79_05465: ABC transporter ATP-binding protein [K01995]
  G3H79_28175: ABC transporter ATP-binding protein [K01996]
  G3H79_29725: ATP-binding cassette domain-containing protein [K01996]
  G3H79_30930: ABC transporter substrate-binding protein [K02073]
  G3H79_30935: MetQ/NlpA family ABC transporter substrate-binding protein [K02073]
  metI (G3H79_30925): methionine ABC transporter permease MetI [K02072]
  G3H79_30920: ATP-binding cassette domain-containing protein [K02071]
  G3H79_12305: ABC transporter substrate-binding protein [K15580]
  G3H79_12340: ABC transporter substrate-binding protein [K15580]
  G3H79_12300: ABC transporter permease [K15581]
  G3H79_12335: ABC transporter permease [K15581]
  G3H79_12295: ABC transporter permease [K15582]
  G3H79_12330: ABC transporter permease [K15582]
  G3H79_12290: ABC transporter ATP-binding protein [K15583]
  G3H79_12325: ABC transporter ATP-binding protein [K15583]
  G3H79_12285: dipeptide ABC transporter ATP-binding protein [K10823]
  G3H79_12320: dipeptide ABC transporter ATP-binding protein [K10823]
  G3H79_24120: ABC transporter substrate-binding protein [K25287]
  G3H79_29540: ABC transporter substrate-binding protein [K25287]
  G3H79_26455: iron-siderophore ABC transporter substrate-binding protein [K25286]
  G3H79_35040: iron-siderophore ABC transporter substrate-binding protein [K25286]
  G3H79_20435: iron-siderophore ABC transporter substrate-binding protein [K25286]
  G3H79_08655: ABC transporter substrate-binding protein [K25286]
  G3H79_29545: iron chelate uptake ABC transporter family permease subunit [K23186]
  G3H79_35025: iron ABC transporter permease [K23186]
  G3H79_08650: iron chelate uptake ABC transporter family permease subunit [K23186]
  G3H79_20450: iron ABC transporter permease [K23186]
  G3H79_29550: iron chelate uptake ABC transporter family permease subunit [K23187]
  G3H79_35030: iron ABC transporter permease [K23187]
  G3H79_08645: iron chelate uptake ABC transporter family permease subunit [K23187]
  G3H79_20445: iron ABC transporter permease [K23187]
  G3H79_29555: ABC transporter ATP-binding protein [K23188; EC 7.2.2.17, 7.2.2.-]
  G3H79_35035: ABC transporter ATP-binding protein [K23188; EC 7.2.2.17, 7.2.2.-]
  G3H79_20440: ABC transporter ATP-binding protein [K23188; EC 7.2.2.17, 7.2.2.-]
  G3H79_08640: ABC transporter ATP-binding protein [K23188; EC 7.2.2.17, 7.2.2.-]
  G3H79_39550: iron-siderophore ABC transporter substrate-binding protein [K23227]
  G3H79_39555: iron ABC transporter permease [K23228]
  G3H79_39545: ABC transporter ATP-binding protein [K10829; EC 7.2.2.16]
  G3H79_25475: zinc ABC transporter substrate-binding protein [K09815]
  G3H79_08145: zinc ABC transporter substrate-binding protein [K09815]
  G3H79_25465: metal ABC transporter permease [K09816]
  G3H79_08140: metal ABC transporter permease [K09816]
  G3H79_25470: metal ABC transporter ATP-binding protein [K09817; EC 7.2.2.20]
  G3H79_08135: ATP-binding cassette domain-containing protein [K09817; EC 7.2.2.20]
  G3H79_21675: cobalt ABC transporter permease [K02007]
  cbiQ (G3H79_21680): cobalt ECF transporter T component CbiQ [K02008]
  G3H79_21685: ABC transporter ATP-binding protein [K02006]
  G3H79_24785: biotin transporter BioY [K03523]
  G3H79_26290: energy-coupling factor transporter transmembrane protein EcfT [K16785]
  G3H79_02630: energy-coupling factor transporter transmembrane protein EcfT [K16785]
  G3H79_04625: ABC transporter permease [K09692]
  G3H79_22735: ABC transporter permease [K09692]
  G3H79_04620: ABC transporter ATP-binding protein [K09693; EC 7.5.2.4]
  G3H79_22730: ABC transporter ATP-binding protein [K09693; EC 7.5.2.4]
  G3H79_26740: ABC transporter permease [K18233]
  G3H79_26745: ATP-binding cassette domain-containing protein [K18232]
  G3H79_22865: ABC transporter permease [K09811]
  ftsE (G3H79_22860): cell division ATP-binding protein FtsE [K09812]
  G3H79_25690: ABC transporter ATP-binding protein [K18887]
  G3H79_25685: ABC transporter ATP-binding protein [K18888]
  cydD (G3H79_18585): thiol reductant ABC exporter subunit CydD [K16014]
  G3H79_37720: ABC-F family ATP-binding cassette domain-containing protein [K18230]
  G3H79_36145: cyclic peptide export ABC transporter [K06160]

## Compounds on the reference map, across all species
Orthophosphate; L-Glutamate; D-Glucose; Heme; Manganese; Glycine; Zinc cation; L-Alanine; L-Lysine; L-Aspartate; Glutathione; Sulfate; L-Arginine; L-Glutamine; L-Serine; Copper; L-Ornithine; L-Phenylalanine; Urea; Nitrite; Sucrose; sn-Glycerol 3-phosphate; D-Fructose; Oligopeptide; Dipeptide; Choline; Glycerol; Biotin; D-Ribose; L-Leucine; Putrescine; L-Histidine; myo-Inositol; N-Acetyl-D-glucosamine; L-Proline; L-Amino acid; D-Mannose; Cobalt ion; D-Xylose; L-Valine; Cellobiose; L-Threonine; Maltose; Adenosine; Lactose; Nitrate; Taurine; Riboflavin; L-Arabinose; HCO3-; Nickel; Inosine; Uridine; Spermidine; Thiosulfate; Deoxyguanosine; D-Galacturonate; Lipopolysaccharide; Thiamine; Xylitol; Guanosine; Mannitol; L-Isoleucine; 5-Aminolevulinate; Pectate; Cytidine; Carnitine; L-Cystine; Raffinose; Erythritol; Deoxyuridine; Deoxyadenosine; Betaine; D-Sorbitol; D-Methionine; Phospholipid; Deoxycytidine; Choline sulfate; Cyclomaltodextrin; alpha,alpha-Trehalose; Orthophosphoric monoester; Hydroxyproline; Inositol 1-phosphate; 4-Trimethylammoniobutanoate; 4-Amino-5-hydroxymethyl-2-methylpyrimidine; Sodium cation; Cyanate; D-Allose; Phthalate; Xylobiose; Bacitracin; Chitobiose; Nopaline; D-Rhamnose; Xanthosine; Lipoprotein; Maltotriose; Maltodextrin; Oleandomycin; Isomaltotriose; Digalacturonate; 2-Aminoethylphosphonate; Galactose oligosaccharide; Methyl beta-D-galactoside; (E)-4-(Trimethylammonio)but-2-enoate; Octopine; Ciprofloxacin; Melibiose; Deoxyinosine; Vitamin B12; Fe(III)hydroxamate; Fe(III)dicitrate; Fe-enterobactin; Molybdate; Norfloxacin; Capsular polysaccharide; Lipo-oligosaccharide; Teichoic acid; Hemine; Sparfloxacin; Moxifloxacin; Polymyxin B; Colistin sulfate; Fe2+; Fe3+; Alkanesulfonate; Coelichelin; AI-2; Mannopine; Nickel(2+); N-Formyl-4-amino-5-aminomethyl-2-methylpyrimidine; alpha-1,5-L-Arabinobiose; alpha-1,5-L-Arabinotriose; alpha-1,5-L-Arabinotetraose; Aldotetraouronic acid; Tungstate; D-Galactofuranose; S-Methyl-L-cysteine; Maltotetraose
